Organism: Mycolicibacterium phlei DSM 43239 = CCUG 21000. Proteins placed by automatic annotation (unreviewed entries).

Sub-pathway: sirohydrochlorin from precorrin-2
Step 1 of 1: precorrin-2 dehydrogenase (EC 1.3.1.76). Genes: MPHL21000_06180 (A0A5N5V9G1)
  precorrin-2 + NAD(+) = sirohydrochlorin + NADH + 2 H(+) [RHEA:15613]

Pathway: siroheme biosynthesis (porphyrin-containing compound metabolism) in Mycolicibacterium phlei DSM 43239 = CCUG 21000.
